Riboflavin biosynthesis in Salmonella enterica subsp. enterica serovar Typhimurium str. LT2

Class: Cofactor biosynthesis. Proteins placed by automatic annotation (unreviewed entries).

Sub-pathway: 5-amino-6-(D-ribitylamino)uracil from GTP
Step 2 of 4: diaminohydroxyphosphoribosylaminopyrimidine deaminase (EC 3.5.4.26); 5-amino-6-(5-phosphoribosylamino)uracil reductase (EC 1.1.1.193). Genes: ribD (STM0416, Q8ZRD4)
  2,5-diamino-6-hydroxy-4-(5-phosphoribosylamino)-pyrimidine + H2O + H(+) = 5-amino-6-(5-phospho-D-ribosylamino)uracil + NH4(+) [RHEA:21868]
  5-amino-6-(5-phospho-D-ribitylamino)uracil + NADP(+) = 5-amino-6-(5-phospho-D-ribosylamino)uracil + NADPH + H(+) [RHEA:17845]

Sub-pathway: riboflavin from 2-hydroxy-3-oxobutyl phosphate and 5-amino-6-(D-ribitylamino)uracil
Step 2 of 2: riboflavin synthase (EC 2.5.1.9). Genes: ribE (STM1426, Q8ZPP1)
  2 6,7-dimethyl-8-(1-D-ribityl)lumazine + H(+) = 5-amino-6-(D-ribitylamino)uracil + riboflavin [RHEA:20772]
